Organism: Solanum lycopersicum
Source: MapMan bin assignment (MapMan store resource 539)

Docking (2):
LOC101247004, LOC101252646

Large ribosomal subunit proteome (75):
- LOC100037517 (L19 ribosomal protein-like)
- LOC101243850 (uncharacterized LOC101243850)
- LOC101244556 (ribosomal protein L22/L17e superfamily protein)
- LOC101248615 (uncharacterized LOC101248615)
- LOC101248704 (uncharacterized LOC101248704)
- LOC101248877 (uncharacterized LOC101248877)
- LOC101249313 (uncharacterized LOC101249313)
- LOC101250359 (large ribosomal subunit protein bL21m)
- LOC101250850 (uncharacterized LOC101250850)
- LOC101251545 (uncharacterized LOC101251545)
- LOC101252799 (uncharacterized LOC101252799)
- LOC101252970 (uncharacterized LOC101252970)
- LOC101253561 (uncharacterized LOC101253561)
- LOC101254078 (uncharacterized LOC101254078)
- LOC101255363 (uncharacterized LOC101255363)
- LOC101256642 (uncharacterized LOC101256642)
- LOC101256669 (large ribosomal subunit protein uL10c)
- LOC101257127 (large ribosomal subunit protein mL101 (rPPR4))
- LOC101257366 (uncharacterized LOC101257366)
- LOC101257990 (uncharacterized LOC101257990)
- LOC101259499 (large ribosomal subunit protein uL6m)
- LOC101259522 (pentatricopeptide repeat-containing protein)
- LOC101261681 (uncharacterized LOC101261681)
- LOC101261898 (uncharacterized LOC101261898)
- LOC101262501 (large ribosomal subunit protein uL3m)
- LOC101263560 (uncharacterized LOC101263560)
- LOC101264655 (54S ribosomal protein L24, mitochondrial-like)
- LOC101264817 (uncharacterized LOC101264817)
- LOC101265514 (large ribosomal subunit protein mL102 (rPPR5))
- LOC101266363 (uncharacterized LOC101266363)
- LOC101266474 (uncharacterized LOC101266474)
- LOC101267936 (uncharacterized LOC101267936)
- LOC101268212 (uncharacterized LOC101268212)
- Solyc00g500100
- Solyc00g500103
- Solyc00g500117
- Solyc00g500228
- Solyc00g500245
- Solyc00g500260
- Solyc00g500274
- Solyc00g500309
- Solyc00g500312
- Solyc00g500362
- Solyc01g009850
- Solyc02g062910
- Solyc02g068770
- Solyc02g069840
- Solyc02g085650
- Solyc02g090647
- Solyc03g063770
- Solyc03g119380
- Solyc04g008800
- Solyc04g009140
- Solyc04g010100
- Solyc04g014390
- Solyc04g016390
- Solyc05g045780
- Solyc05g045920
- Solyc06g008140
- Solyc07g008270
- Solyc07g045390
- Solyc08g074700
- Solyc08g075410
- Solyc09g015860
- Solyc09g050040
- Solyc10g038060
- Solyc11g010180
- Solyc11g043190
- Solyc11g068490
- Solyc12g038985
- yp_009430441.1
- yp_009430446.1
- yp_009430456.1
- yp_009430466.1
- yp_009430476.1

Small ribosomal subunit proteome (65):
LOC101261632, Solyc01g098030, LOC101258871, Solyc11g030940, yp_009430442.1, yp_009430471.1, LOC101249096, LOC101267373, LOC101250551, LOC101256066, Solyc08g006840, LOC101256839, LOC101263844, Solyc00g500273, Solyc02g085650, Solyc00g021640, Solyc00g500117, Solyc05g045760, Solyc00g500100, Solyc00g500274, LOC101246906, rps16, Solyc02g062910, LOC101253100, LOC101263326,
LOC101250372, Solyc07g025200, Solyc11g063600, LOC101257607, LOC101251434, LOC101252347, Solyc10g054060, LOC101250490, LOC101251263, yp_009430457.1, Solyc08g075720, yp_009430469.1, Solyc05g012250, LOC101256335, Solyc03g112190, yp_009430475.1, yp_009430458.1, LOC101248990, LOC101260982, LOC101250896, Solyc05g045820, Solyc00g500245, Solyc00g500351, Solyc01g090693, Solyc12g042720,
LOC101248347, yp_009430443.1, LOC101251903, LOC101251184, Solyc02g079820, LOC101251273, LOC101244401, Solyc01g058530, Solyc04g079380, Solyc12g035810, LOC101258511, Solyc00g500113, yp_009430445.1, Solyc12g042700, Solyc00g500309

Proteins (3):
LOC101259522, LOC101265721, Solyc10g080070

TRNA import system (1):
- LOC101257149 (chloroplastic import inner membrane translocase subunit HP30-2-like)

MapMan bin: Protein biosynthesis > organelle machinery > mitochondrial ribosome biogenesis
Identifier: 17.6.1
Parent bin: Protein biosynthesis > organelle machinery
Child terms with annotated genes: Protein biosynthesis > organelle machinery > mitochondrial ribosome biogenesis > mitochondrial ribosome docking (2); Protein biosynthesis > organelle machinery > mitochondrial ribosome biogenesis > large ribosomal subunit proteome (75); Protein biosynthesis > organelle machinery > mitochondrial ribosome biogenesis > small ribosomal subunit proteome (65); Protein biosynthesis > organelle machinery > mitochondrial ribosome biogenesis > mitochondrial ribosome-associated proteins (3); Protein biosynthesis > organelle machinery > mitochondrial ribosome biogenesis > mitochondrial tRNA import system (1)
